Pathway: RNA polymerase - Candidatus Dehalogenimonas loeffleri
KEGG pathway dlf03020
Organism: Candidatus Dehalogenimonas loeffleri (Prokaryotes > Bacteria > Chloroflexota > Dehalogenimonas)
Genes are placed on KEGG's reference pathway by orthology. The organism may not use every step.
Only part of this genome's gene assignments is listed here.
Class: Genetic Information Processing > Transcription

## Genes
rpoC (V8247_08030): DNA-directed RNA polymerase subunit beta' [K03046; EC 2.7.7.6]
